Menaquinone biosynthesis in Streptomyces griseus subsp. griseus NBRC 13350

Class: Quinol/quinone metabolism. Proteins placed by automatic annotation (unreviewed entries).

Member: futalosine hydrolase (EC 3.2.2.26). Genes: mqnB (SGR_3174, B1VKX5)
  futalosine + H2O = dehypoxanthine futalosine + hypoxanthine [RHEA:25904]
Member: aminodeoxyfutalosine synthase (EC 2.5.1.120). Genes: mqnE (SGR_4206, B1VTE5)
  3-[(1-carboxyvinyl)-oxy]benzoate + S-adenosyl-L-methionine + H2O = 6-amino-6-deoxyfutalosine + hydrogencarbonate + L-methionine + H(+) [RHEA:33075]
Member: cyclic dehypoxanthinyl futalosine synthase (EC 1.21.98.1). Genes: mqnC (SGR_2999, B1W534)
  dehypoxanthine futalosine + S-adenosyl-L-methionine = cyclic dehypoxanthinylfutalosinate + 5'-deoxyadenosine + L-methionine + H(+) [RHEA:33083]
Member: 5,8-dihydroxy-2-naphthoate synthase (EC 4.1.99.29). Genes: mqnD (SGR_3175, B1VKX6)
  cyclic dehypoxanthinylfutalosinate = 1,4-dihydroxy-6-naphthoate + dihydroxyacetone [RHEA:33087]
Member: chorismate dehydratase (EC 4.2.1.151). Genes: mqnA (SGR_3001, B1W536)
  chorismate = 3-[(1-carboxyvinyl)-oxy]benzoate + H2O [RHEA:40051]
